Tyrosine metabolism - Janthinobacterium sp. HH102
KEGG pathway jah00350
Organism: Janthinobacterium sp. HH102 (Prokaryotes > Bacteria > Betaproteobacteria > Janthinobacterium)
The steps and any description are KEGG's general ones. This genome's genes are matched to them by orthology.
Class: Metabolism > Amino acid metabolism

Tyrosine degradation, tyrosine => homogentisate (module M00044, complete in this genome)
Step 1: L-Tyrosine <=> 3-(4-Hydroxyphenyl)pyruvate. L-Tyrosine + 2-Oxoglutarate <=> 3-(4-Hydroxyphenyl)pyruvate + L-Glutamate (R00734, EC 2.6.1.57, 2.6.1.9). Catalysed by histidinol-phosphate aminotransferase: hisC2 (JAB4_001120), hisC_3 (JAB4_016730), hisC_6 (JAB4_021480); aromatic-amino-acid transaminase: tyrB (JAB4_042980).
Step 2: 3-(4-Hydroxyphenyl)pyruvate => Homogentisate. 3-(4-Hydroxyphenyl)pyruvate + Oxygen <=> Homogentisate + CO2 (R02521, EC 1.13.11.27). Catalysed by 4-hydroxyphenylpyruvate dioxygenase: hpd (JAB4_006050).
Step 3: Homogentisate => 4-Maleylacetoacetate. Homogentisate + Oxygen <=> 4-Maleylacetoacetate (R02519, EC 1.13.11.5). Catalysed by homogentisate 1,2-dioxygenase: hmgA (JAB4_033860).
Step 4: 4-Maleylacetoacetate <=> 4-Fumarylacetoacetate (R03181, EC 5.2.1.2). Catalysed by maleylacetoacetate isomerase: nagL (JAB4_042560).
Step 5: 4-Fumarylacetoacetate => Acetoacetate + Fumarate. Acetoacetate + Fumarate <=> 4-Fumarylacetoacetate + H2O (R01364, EC 3.7.1.2). Catalysed by fumarylacetoacetate (FAA) hydrolase: JAB4_042570, JAB4_046880.

Further reactions
* 3-Fumarylpyruvate => Pyruvate + Fumarate. 3-Fumarylpyruvate + H2O <=> Fumarate + Pyruvate (R01085, EC 3.7.1.20). Catalysed by fumarylpyruvate hydrolase: nagK (JAB4_051070).
* Succinate semialdehyde => Succinate. Succinate semialdehyde + NAD+ + H2O <=> Succinate + NADH + H+ (R00713, EC 1.2.1.16). Catalysed by succinate-semialdehyde dehydrogenase / glutarate-semialdehyde dehydrogenase: davD_1 (JAB4_003690), gabD1 (JAB4_044310), davD_2 (JAB4_054390).
* Succinate semialdehyde => Succinate. Succinate semialdehyde + NADP+ + H2O <=> Succinate + NADPH + H+ (R00714, EC 1.2.1.16, 1.2.1.79). Catalysed by succinate-semialdehyde dehydrogenase / glutarate-semialdehyde dehydrogenase: davD_1, gabD1, davD_2.
* 3,4-Dihydroxyphenylethyleneglycol <=> 3,4-Dihydroxymandelaldehyde. 3,4-Dihydroxyphenylethyleneglycol + NAD+ <=> 3,4-Dihydroxymandelaldehyde + NADH + H+ (R04880, EC 1.1.1.1). Catalysed by alcohol dehydrogenase: JAB4_054660; S-(hydroxymethyl)glutathione dehydrogenase / alcohol dehydrogenase: flhA_1 (JAB4_008740), flhA_2 (JAB4_010800); alcohol dehydrogenase, propanol-preferring: JAB4_031810.

Modules complete in this genome
* Tyrosine degradation, tyrosine => homogentisate (M00044)
